Nitrate reduction (assimilation) in Paracoccus salipaludis

Class: Nitrogen metabolism. Proteins placed by automatic annotation (unreviewed entries).

Other members. Genes: CK240_03705 (A0A2A2GLU5)
